# Alanine, aspartate and glutamate metabolism - Subdoligranulum variabile
KEGG pathway svj00250
Organism: Subdoligranulum variabile (Prokaryotes > Bacteria > Clostridia > Subdoligranulum)
The steps and any description are KEGG's general ones. This genome's genes are matched to them by orthology.
Class: Metabolism > Amino acid metabolism

Reactions
- L-Glutamate <=> Ammonia + 2-Oxoglutarate. L-Glutamate + NADP+ + H2O <=> 2-Oxoglutarate + Ammonia + NADPH + H+ (R00248, EC 1.4.1.13, 1.4.1.4). Catalysed by glutamate dehydrogenase (NADP+): gdhA (NQ490_10355); glutamate synthase (NADPH) small chain: gltA (NQ490_07920), NQ490_09640, NQ490_13620.
- L-Glutamine + 2-Oxoglutarate => L-Glutamate. 2 L-Glutamate + NADP+ <=> L-Glutamine + 2-Oxoglutarate + NADPH + H+ (R00114, EC 1.4.1.13). Catalysed by glutamate synthase (NADPH) small chain: gltA, NQ490_09640, NQ490_13620.
- L-Glutamate => L-Glutamine. ATP + L-Glutamate + Ammonia <=> ADP + Orthophosphate + L-Glutamine (R00253, EC 6.3.1.2). Catalysed by glutamine synthetase: NQ490_08650, NQ490_08655.
- L-Glutamine => Ammonia + L-Glutamate. L-Glutamine + H2O <=> L-Glutamate + Ammonia (R00256, EC 6.3.5.5). Catalysed by carbamoyl-phosphate synthase large subunit: carB (NQ490_01710); carbamoyl-phosphate synthase small subunit: carA (NQ490_01715).
- L-Glutamine => Carbamoyl phosphate. 2 ATP + L-Glutamine + HCO3- + H2O <=> 2 ADP + Orthophosphate + L-Glutamate + Carbamoyl phosphate (R00575, EC 6.3.5.5). Catalysed by carbamoyl-phosphate synthase large subunit: carB; carbamoyl-phosphate synthase small subunit: carA.
- L-Glutamine => D-Glucosamine 6-phosphate. L-Glutamine + D-Fructose 6-phosphate <=> L-Glutamate + D-Glucosamine 6-phosphate (R00768, EC 2.6.1.16). Catalysed by glutamine---fructose-6-phosphate transaminase (isomerizing): glmS (NQ490_13040).
- L-Glutamine => 5-Phosphoribosylamine. 5-Phosphoribosylamine + Diphosphate + L-Glutamate <=> L-Glutamine + 5-Phospho-alpha-D-ribose 1-diphosphate + H2O (R01072, EC 2.4.2.14). Catalysed by amidophosphoribosyltransferase: purF (NQ490_01195).
- L-Aspartate <=> Oxaloacetate. L-Aspartate + 2-Oxoglutarate <=> Oxaloacetate + L-Glutamate (R00355, EC 2.6.1.1). Catalysed by aspartate aminotransferase: NQ490_07390.
- L-Aspartate => L-Asparagine. ATP + L-Aspartate + Ammonia <=> AMP + Diphosphate + L-Asparagine (R00483, EC 6.3.1.1). Catalysed by aspartate--ammonia ligase: asnA (NQ490_01565).
- L-Asparagine => L-Aspartate. L-Asparagine + H2O <=> L-Aspartate + Ammonia (R00485, EC 3.5.1.1). Catalysed by L-asparaginase: NQ490_02470.
- L-Aspartate <=> L-Asparagine. ATP + L-Aspartate + L-Glutamine + H2O <=> AMP + Diphosphate + L-Asparagine + L-Glutamate (R00578, EC 6.3.5.4). Catalysed by asparagine synthase (glutamine-hydrolysing): asnB (NQ490_00985), asnB (NQ490_05790), asnB (NQ490_08300), asnB (NQ490_09725), asnB (NQ490_10435), asnB (NQ490_10450).
- L-Aspartate => N6-(1,2-Dicarboxyethyl)-AMP. GTP + IMP + L-Aspartate <=> GDP + Orthophosphate + N6-(1,2-Dicarboxyethyl)-AMP (R01135, EC 6.3.4.4). Catalysed by adenylosuccinate synthase: NQ490_01155.
- N6-(1,2-Dicarboxyethyl)-AMP => Fumarate. N6-(1,2-Dicarboxyethyl)-AMP <=> Fumarate + AMP (R01083, EC 4.3.2.2). Catalysed by adenylosuccinate lyase: purB (NQ490_01230).
- L-Aspartate => N-Carbamoyl-L-aspartate. Carbamoyl phosphate + L-Aspartate <=> Orthophosphate + N-Carbamoyl-L-aspartate (R01397, EC 2.1.3.2). Catalysed by aspartate carbamoyltransferase catalytic subunit: pyrB (NQ490_01530); aspartate carbamoyltransferase regulatory subunit: NQ490_01535.
- L-Aspartate => N-(L-Arginino)succinate. ATP + L-Citrulline + L-Aspartate <=> AMP + Diphosphate + N-(L-Arginino)succinate (R01954, EC 6.3.4.5). Catalysed by argininosuccinate synthase: NQ490_05900.
- N-(L-Arginino)succinate => Fumarate. N-(L-Arginino)succinate <=> Fumarate + L-Arginine (R01086, EC 4.3.2.1). Catalysed by argininosuccinate lyase: argH (NQ490_05895).
